A KEGG organism pathway
Organism: Methylobacterium aquaticum (Prokaryotes > Bacteria > Alphaproteobacteria > Methylobacterium)
Derived from the reference map by orthology, which does not show that the pathway is active here.

Reaction sequence 1:
1. UDP-glucose => UDP-glucuronate. UDP-glucose + H2O + 2 NAD+ <=> UDP-glucuronate + 2 NADH + 2 H+ (R00286, EC 1.1.1.22). Catalysed by UDPglucose 6-dehydrogenase: ugd (Maq22A_c05820).
2. UDP-glucuronate <=> UDP-D-galacturonate (R01385, EC 5.1.3.6). Catalysed by UDP-glucuronate 4-epimerase: wcaG (Maq22A_c11410).

Further reactions:
  L-Gulonate <=> L-Gulono-1,4-lactone. L-Gulono-1,4-lactone + H2O <=> L-Gulonate (R02933, EC 3.1.1.17). Catalysed by gluconolactonase: Maq22A_2p40390, Maq22A_2p40765, Maq22A_2p41870, Maq22A_c16555, Maq22A_c26495, Maq22A_c26690.
  L-Galactose => L-Galactono-1,4-lactone. L-Galactose + NAD+ <=> L-Galactono-1,4-lactone + NADH + H+ (R07675, EC 1.1.1.122). Catalysed by D-threo-aldose 1-dehydrogenase: tas (Maq22A_c15790).
  D-Glucuronolactone <=> D-Glucarate. D-Glucuronolactone + NAD+ + 2 H2O <=> D-Glucarate + NADH + H+ (R02957, EC 1.2.1.3). Catalysed by aldehyde dehydrogenase (NAD+): putA (Maq22A_c12590), putA (Maq22A_c12685), putA (Maq22A_c15750).
  2,5-Dioxopentanoate <=> 2-Oxoglutarate. 2,5-Dioxopentanoate + NADP+ + H2O <=> 2-Oxoglutarate + NADPH + H+ (R00264, EC 1.2.1.3). Catalysed by aldehyde dehydrogenase (NAD+): putA.
  2-Dehydro-3-deoxy-L-arabinonate <=> 2,5-Dioxopentanoate. 2-Dehydro-3-deoxy-L-arabinonate <=> 2,5-Dioxopentanoate + H2O (R02278, EC 4.2.1.43). Catalysed by 2-keto-3-deoxy-L-arabinonate dehydratase: dapA (Maq22A_c05765).

Name of this pathway: Ascorbate and aldarate metabolism - Methylobacterium aquaticum
KEGG pathway maqu00053
Class: Metabolism > Carbohydrate metabolism

Modules complete in this genome:
  UDP-GlcA/GalA biosynthesis, UDP-Glc => UDP-GlcA => UDP-GalA (M00999)
